Dimethylallyl diphosphate biosynthesis in Veillonella tobetsuensis

Class: Isoprenoid biosynthesis. Proteins placed by automatic annotation (unreviewed entries).

Sub-pathway: dimethylallyl diphosphate from (2E)-4-hydroxy-3-methylbutenyl diphosphate
Step 1 of 1: 4-hydroxy-3-methylbut-2-enyl diphosphate reductase (EC 1.17.7.4). Genes: ispH (PAGU1579_00370, A0A480BAQ3)
  dimethylallyl diphosphate + 2 oxidized [2Fe-2S]-[ferredoxin] + H2O = (2E)-4-hydroxy-3-methylbut-2-enyl diphosphate + 2 reduced [2Fe-2S]-[ferredoxin] + 2 H(+) [RHEA:24825]
  isopentenyl diphosphate + 2 oxidized [2Fe-2S]-[ferredoxin] + H2O = (2E)-4-hydroxy-3-methylbut-2-enyl diphosphate + 2 reduced [2Fe-2S]-[ferredoxin] + 2 H(+) [RHEA:24488]
